One subsystem of AGORA2 Collinsella stercoris DSM 13279, a genome-scale metabolic model of Collinsella stercoris DSM 13279, version 2.01: 27 reactions and 38 genes.

1. 6-phospho-beta-glucosidase, EC 3.2.1.86
   H2O + Salicin 6-phosphate => 2-(Hydroxymethyl)phenol + D-Glucose 6-phosphate  (cytosol)
   Genes: 445975.6.peg.1303 or 445975.6.peg.1425 or 445975.6.peg.1509 or (445975.6.peg.496 and 445975.6.peg.497) or 445975.6.peg.528 or (445975.6.peg.713 and 445975.6.peg.714) or (445975.6.peg.718 and 445975.6.peg.721) or 445975.6.peg.860 or 445975.6.peg.96

2. alpha-D-Glucose 6-phosphate ketol-isomerase, EC 5.3.1.9
   D-Glucose 6-phosphate <=> beta-D-glucose 6-phosphate  (cytosol)
   Genes: 445975.6.peg.552

3. beta-D-Glucose 6-phosphate ketol-isomerase, EC 5.3.1.9
   beta-D-glucose 6-phosphate <=> D-Fructose 6-phosphate  (cytosol)
   Genes: 445975.6.peg.552

4. Phosphofructokinase, EC 2.7.1.11
   ATP + D-Fructose 6-phosphate => ADP + D-Fructose 1,6-bisphosphate + H+  (cytosol)
   Genes: 445975.6.577_22.peg

5. Fructose-Bisphosphate Aldolase, EC 4.1.2.13
   D-Fructose 1,6-bisphosphate <=> Dihydroxyacetone phosphate + Glyceraldehyde 3-phosphate  (cytosol)
   Genes: 445975.6.642_5.peg or 445975.6.777_5.peg or 445975.6.854_5.peg

6. Triose-Phosphate Isomerase, EC 5.3.1.1
   Dihydroxyacetone phosphate <=> Glyceraldehyde 3-phosphate  (cytosol)
   Genes: 445975.6.1681_45.peg or 445975.6.644_45.peg

7. Glyceraldehyde-3-Phosphate Dehydrogenase, EC 1.2.1.12, 1.2.1.59
   Glyceraldehyde 3-phosphate + NAD+ + phosphate <=> 3-Phospho-D-glyceroyl phosphate + H+ + NADH  (cytosol)
   Genes: 445975.6.1683_11.peg

8. Phosphoglycerate Kinase, EC 2.7.2.3
   3-Phospho-D-glycerate + ATP <=> 3-Phospho-D-glyceroyl phosphate + ADP  (cytosol)
   Genes: 445975.6.1682_30.peg

9. Fructose-Bisphosphatase, EC 3.1.3.11
   D-Fructose 1,6-bisphosphate + H2O => D-Fructose 6-phosphate + phosphate  (cytosol)
   Genes: 445975.6.750_9.peg

10. Pyrophosphate--fructose 6-phosphate 1-phosphotransferase, beta subunit (EC 2.7.1.90)
   D-Fructose 6-phosphate + Diphosphate => D-Fructose 1,6-bisphosphate + H+ + phosphate  (cytosol)
   Genes: 445975.6.643_26.peg

11. Glucose-6-Phosphate Isomerase, EC 5.3.1.9
   D-Glucose 6-phosphate <=> D-Fructose 6-phosphate  (cytosol)
   Genes: 445975.6.552_27.peg

12. Phosphoglucomutase, EC 5.4.2.2, 5.4.2.5, 5.4.2.8
   D-Glucose 1-phosphate <=> D-Glucose 6-phosphate  (cytosol)

13. Salicin 6 phosphate glucohydrolase, EC 3.2.1.86
   H2O + Salicin 6-phosphate => 2-(Hydroxymethyl)phenol + beta-D-glucose 6-phosphate  (cytosol)
   Genes: 445975.6.peg.1303 or 445975.6.peg.1425 or 445975.6.peg.1509 or (445975.6.peg.496 and 445975.6.peg.497) or 445975.6.peg.528 or (445975.6.peg.713 and 445975.6.peg.714) or (445975.6.peg.718 and 445975.6.peg.721) or 445975.6.peg.860 or 445975.6.peg.96

14. Arbutin 6-phosphate glucohydrolase, EC 3.2.1.86
   Arbutin 6-phosphate + H2O => D-Glucose 6-phosphate + Hydroquinone  (cytosol)
   Genes: 445975.6.peg.1303 or 445975.6.peg.1425 or 445975.6.peg.1509 or (445975.6.peg.496 and 445975.6.peg.497) or 445975.6.peg.528 or (445975.6.peg.713 and 445975.6.peg.714) or (445975.6.peg.718 and 445975.6.peg.721) or 445975.6.peg.860 or 445975.6.peg.96

15. Arbutin 6-phosphate glucohydrolase, EC 3.2.1.86
   Arbutin 6-phosphate + H2O => beta-D-glucose 6-phosphate + Hydroquinone  (cytosol)
   Genes: 445975.6.peg.1303 or 445975.6.peg.1425 or 445975.6.peg.1509 or (445975.6.peg.496 and 445975.6.peg.497) or 445975.6.peg.528 or (445975.6.peg.713 and 445975.6.peg.714) or (445975.6.peg.718 and 445975.6.peg.721) or 445975.6.peg.860 or 445975.6.peg.96

16. alcohol dehydrogenase (ethanol), EC 1.1.1.1, 1.1.1.71
   Ethanol + NAD+ <=> Acetaldehyde + H+ + NADH  (cytosol)
   Genes: 445975.6.peg.1100 or 445975.6.peg.772

17. 6-phospho-beta-glucosidase, EC 3.2.1.86
   6-Phospho-beta-D-glucosyl-(1,4)-D-glucose + H2O => D-Glucose 6-phosphate + D-glucose  (cytosol)
   Genes: 445975.6.peg.1303 or 445975.6.peg.1425 or 445975.6.peg.1509 or (445975.6.peg.496 and 445975.6.peg.497) or 445975.6.peg.528 or (445975.6.peg.713 and 445975.6.peg.714) or (445975.6.peg.718 and 445975.6.peg.721) or 445975.6.peg.860 or 445975.6.peg.96

18. aldose 1-epimerase (glucose), reversible, EC 5.1.3.3
   beta D-glucose <=> D-glucose  (cytosol)
   Genes: 445975.6.peg.138 or 445975.6.peg.829

19. Hexokinase (D-Glucose:ATP), EC 2.7.1.1, 2.7.1.2
   ATP + D-glucose => ADP + D-Glucose 6-phosphate + H+  (cytosol)
   Genes: 445975.6.peg.2

20. Enolase, EC 4.2.1.11
   D-Glycerate 2-phosphate <=> H2O + Phosphoenolpyruvate  (cytosol)

21. Pyruvate Kinase, EC 2.7.1.40
   ADP + H+ + Phosphoenolpyruvate => ATP + Pyruvate  (cytosol)
   Genes: 445975.6.375_36.peg

22. L-Lactate Dehydrogenase, EC 1.1.1.27
   L-lactate + NAD+ <=> H+ + NADH + Pyruvate  (cytosol)
   Genes: 445975.6.peg.1406 or 445975.6.peg.1463

23. fructose-1-phosphate kinase, EC 2.7.1.56
   ATP + D-Fructose 1-phosphate => ADP + D-Fructose 1,6-bisphosphate + H+  (cytosol)
   Genes: 445975.6.peg.159

24. glucose-1-phosphate adenylyltransferase, EC 2.7.7.27
   ATP + D-Glucose 1-phosphate + H+ => ADP alpha-D-glucoside(2-) + Diphosphate  (cytosol)
   Genes: 445975.6.peg.1105 and 445975.6.peg.1106

25. ATPD-glucose 6-phosphotransferase, EC 2.7.1.1
   ATP + beta D-glucose => ADP + beta-D-glucose 6-phosphate + H+  (cytosol)
   Genes: 445975.6.peg.2

26. Phosphofructokinase, EC 2.7.1.11
   ATP + D-Tagatose 6-phosphate => ADP + H+ + D-Tagatose 1,6-biphosphate  (cytosol)
   Genes: 445975.6.peg.159 or 445975.6.peg.577 or 445975.6.peg.643

27. Phosphoglycerate Mutase, EC 5.4.2.1, 5.4.2.11, 5.4.2.12
   D-Glycerate 2-phosphate <=> 3-Phospho-D-glycerate  (cytosol)
   Genes: 445975.6.peg.1680

Genes: 445975.6.peg.1303, 445975.6.peg.1425, 445975.6.peg.1509, 445975.6.peg.496, 445975.6.peg.497, 445975.6.peg.528, 445975.6.peg.713, 445975.6.peg.714, 445975.6.peg.718, 445975.6.peg.721, 445975.6.peg.860, 445975.6.peg.96, 445975.6.peg.1100, 445975.6.peg.772, 445975.6.642_5.peg, 445975.6.777_5.peg, 445975.6.854_5.peg, 445975.6.750_9.peg, 445975.6.peg.159, 445975.6.peg.552, 445975.6.peg.138, 445975.6.peg.829, 445975.6.1683_11.peg, 445975.6.peg.1105, 445975.6.peg.1106, 445975.6.peg.2, 445975.6.peg.1406, 445975.6.peg.1463, 445975.6.577_22.peg, 445975.6.643_26.peg, 445975.6.peg.577, 445975.6.peg.643, 445975.6.552_27.peg, 445975.6.1682_30.peg, 445975.6.peg.1680, 445975.6.375_36.peg, 445975.6.1681_45.peg, 445975.6.644_45.peg

Subsystem: Glycolysis/gluconeogenesis